Isopentenyl diphosphate biosynthesis via DXP pathway in Pseudoroseicyclus aestuarii

Class: Isoprenoid biosynthesis. Proteins placed by automatic annotation (unreviewed entries).

Sub-pathway: isopentenyl diphosphate from 1-deoxy-D-xylulose 5-phosphate
Step 1 of 6: 1-deoxy-D-xylulose-5-phosphate reductoisomerase (EC 1.1.1.267). Genes: dxr (DFP88_101893, A0A318T0G6)
  2-C-methyl-D-erythritol 4-phosphate + NADP(+) = 1-deoxy-D-xylulose 5-phosphate + NADPH + H(+) [RHEA:13717]
Step 3 of 6: 4-(cytidine 5'-diphospho)-2-C-methyl-D-erythritol kinase (EC 2.7.1.148). Genes: ispE (DFP88_102454, A0A318SRT4)
  4-CDP-2-C-methyl-D-erythritol + ATP = 4-CDP-2-C-methyl-D-erythritol 2-phosphate + ADP + H(+) [RHEA:18437]
Step 4 of 6: 2-C-methyl-D-erythritol 2,4-cyclodiphosphate synthase (EC 4.6.1.12); 2-C-methyl-D-erythritol 4-phosphate cytidylyltransferase (EC 2.7.7.60). Genes: ispDF (DFP88_10825, A0A318SMV7)
  4-CDP-2-C-methyl-D-erythritol 2-phosphate = 2-C-methyl-D-erythritol 2,4-cyclic diphosphate + CMP [RHEA:23864]
  2-C-methyl-D-erythritol 4-phosphate + CTP + H(+) = 4-CDP-2-C-methyl-D-erythritol + diphosphate [RHEA:13429]
Step 5 of 6: (E)-4-hydroxy-3-methylbut-2-enyl-diphosphate synthase (flavodoxin) (EC 1.17.7.3). Genes: ispG (DFP88_101454, A0A318SWA2)
  (2E)-4-hydroxy-3-methylbut-2-enyl diphosphate + oxidized [flavodoxin] + H2O + 2 H(+) = 2-C-methyl-D-erythritol 2,4-cyclic diphosphate + reduced [flavodoxin] [RHEA:43604]
Step 6 of 6: 4-hydroxy-3-methylbut-2-enyl diphosphate reductase (EC 1.17.7.4). Genes: ispH (DFP88_10250, A0A318SSA5)
  isopentenyl diphosphate + 2 oxidized [2Fe-2S]-[ferredoxin] + H2O = (2E)-4-hydroxy-3-methylbut-2-enyl diphosphate + 2 reduced [2Fe-2S]-[ferredoxin] + 2 H(+) [RHEA:24488]
  dimethylallyl diphosphate + 2 oxidized [2Fe-2S]-[ferredoxin] + H2O = (2E)-4-hydroxy-3-methylbut-2-enyl diphosphate + 2 reduced [2Fe-2S]-[ferredoxin] + 2 H(+) [RHEA:24825]
